Organism: Phaeodactylibacter xiamenensis. Proteins placed by automatic annotation (unreviewed entries).

Sub-pathway: thiamine diphosphate from thiamine phosphate
Step 1 of 1: thiamine-phosphate kinase (EC 2.7.4.16). Genes: thiL (IX84_05565, A0A098SC41)
  thiamine phosphate + ATP = thiamine diphosphate + ADP [RHEA:15913]

Pathway: thiamine diphosphate biosynthesis (cofactor biosynthesis) in Phaeodactylibacter xiamenensis.
